Organism: Ipomoea triloba

Inferred computationally, by protein orthology, from the curated rice pathway; names of forms and residue numbers follow that pathway's proteins.

Steps in order:

Step 1: L-Glu converts to NAcGlu
Equation: L-Glu + Ac-CoA -> NAcGlu + CoA-SH
Takes place in: plastid stroma
Enzyme or catalyst: Homologues of Aminoacid-N-acetyltransferase, L-glutamate N-acetyltransferase activity, acting on acetyl-CoA as donor (EC 2.3.1.1)
Where:
  L-Glu = L-glutamate(1-)
  Ac-CoA = acetyl-CoA(4-)
  NAcGlu = N-acetyl-L-glutamic acid
  CoA-SH = coenzyme A(4-)
  Homologues of Aminoacid-N-acetyltransferase = any of LOC116011958, LOC116020966
Followed by: step 2

Step 2: Conversion of NAcGlu to N-acetylglutamyl phosphate
Equation: NAcGlu + ATP -> N-acetylglutamyl-phosphate + ADP
Takes place in: plastid stroma
Enzyme or catalyst: Homologues of acetylglutamate kinase, acetylglutamate kinase activity (EC 2.7.2.8)
Where:
  N-acetylglutamyl-phosphate = N-acetyl-L-gamma-glutamyl phosphate
  Homologues of acetylglutamate kinase = any of LOC116000332, LOC116020852
Followed by: step 3

Step 3: Conversion of N-acetylglutamyl phosphate to N-acetyl-L-glutamate-5-semialdehyde
Equation: N-acetylglutamyl-phosphate + NADPH -> N-acetyl-L-glutamate 5-semialdehyde + NADP+ + Pi
Takes place in: plastid stroma
Enzyme or catalyst: LOC116013866, N-acetyl-gamma-glutamyl-phosphate reductase (NADP+) activity (EC 1.2.1.38)
Where:
  N-acetyl-L-glutamate 5-semialdehyde = 2-acetamido-5-oxopentanoic acid
Followed by: step 4

Step 4: Conversion of L-Glu to N-acetyl-L-ornithine
Equation: L-Glu + N-acetyl-L-glutamate 5-semialdehyde -> N-acetyl-L-ornithine + 2OG
Takes place in: plastid stroma
Enzyme or catalyst: LOC116007287, aspartate-semialdehyde dehydrogenase (NADP+) activity (EC 1.2.1.11)
Where:
  N-acetyl-L-ornithine = N(2)-acetyl-L-ornithine
  2OG = 2-oxoglutarate(2-)
Followed by: step 5
Leads on, in another pathway, to: Synthesis of L-Ornithine catalyzed by acetyltransferase

Step 5: Synthesis of L-Ornithine catalyzed by deacetylase
Equation: N-acetyl-L-ornithine + H2O -> L-Orn + CH3COO-
Takes place in: plastid stroma
Enzyme or catalyst: LOC116003181, acetylornithine deacetylase activity (EC 3.5.1.16)
Where:
  L-Orn = L-ornithinium(1+)
  CH3COO- = acetic acid

Genes (7): LOC116000332, LOC116003181, LOC116007287, LOC116011958, LOC116013866, LOC116020852, LOC116020966

Name of the pathway: Ornithine biosynthesis
Plant Reactome R-ITR-1119539; GO: L-ornithine biosynthetic process (GO:0006592)

Part of: Amino acid biosynthesis